Transport, Inner Membrane in Brevibacterium mcbrellneri ATCC 49030
Subsystem of EMBL GEMs Brevibacterium mcbrellneri ATCC 49030, a genome-scale metabolic model of Brevibacterium mcbrellneri ATCC 49030. It holds 92 reactions and 37 genes.
The model file names no subsystems; reactions are grouped by the subsystem or pathway that their identifiers have in BiGG, VMH, KEGG or MetaCyc, so a group may be only a fragment of its pathway.

- 1,2-Diacyl-sn-glycerol (dioctadecanoyl, n-C18:0) [periplasm] -> 1,2-Diacyl-sn-glycerol (dioctadecanoyl, n-C18:0) [cytosol]. 1,2 diacylglycerol transport via flipping (periplasm to cytoplasm, n-C18:0), no gene assigned.
- 2-octadecanoyl-sn-glycerol 3-phosphate [periplasm] -> 2-octadecanoyl-sn-glycerol 3-phosphate [cytosol]. 2-Acyl-sn-glycero-3-phosphatidate (n-C18:0) transporter via facilitated diffusion (periplasm), no gene assigned.
- 2-octadec-11-enoyl-sn-glycerol 3-phosphate [periplasm] -> 2-octadec-11-enoyl-sn-glycerol 3-phosphate [cytosol]. 2-Acyl-sn-glycero-3-phosphatidate (n-C18:1) transporter via facilitated diffusion (periplasm), no gene assigned.
- 2-Acyl-sn-glycero-3-phosphoethanolamine (n-C12:0) [periplasm] -> 2-Acyl-sn-glycero-3-phosphoethanolamine (n-C12:0) [cytosol]. 2-Acyl-sn-glycero-3-phosphoethanolamine (n-C12:0) transporter via facilitated diffusion (periplasm), no gene assigned.
- 2-Acyl-sn-glycero-3-phosphoethanolamine (n-C14:0) [periplasm] -> 2-Acyl-sn-glycero-3-phosphoethanolamine (n-C14:0) [cytosol]. 2-Acyl-sn-glycero-3-phosphoethanolamine (n-C14:0) transporter via facilitated diffusion (periplasm), no gene assigned.
- 2-Acyl-sn-glycero-3-phosphoethanolamine (n-C14:1) [periplasm] -> 2-Acyl-sn-glycero-3-phosphoethanolamine (n-C14:1) [cytosol]. 2-Acyl-sn-glycero-3-phosphoethanolamine (n-C14:1) transporter via facilitated diffusion (periplasm), no gene assigned.
- 2-Acyl-sn-glycero-3-phosphoethanolamine (n-C16:0) [periplasm] -> 2-Acyl-sn-glycero-3-phosphoethanolamine (n-C16:0) [cytosol]. 2-Acyl-sn-glycero-3-phosphoethanolamine (n-C16:0) transporter via facilitated diffusion (periplasm), no gene assigned.
- 2-Acyl-sn-glycero-3-phosphoethanolamine (n-C16:1) [periplasm] -> 2-Acyl-sn-glycero-3-phosphoethanolamine (n-C16:1) [cytosol]. 2-Acyl-sn-glycero-3-phosphoethanolamine (n-C16:1) transporter via facilitated diffusion (periplasm), no gene assigned.
- 2-Acyl-sn-glycero-3-phosphoethanolamine (n-C18:0) [periplasm] -> 2-Acyl-sn-glycero-3-phosphoethanolamine (n-C18:0) [cytosol]. 2-Acyl-sn-glycero-3-phosphoethanolamine (n-C18:0) transporter via facilitated diffusion (periplasm), no gene assigned.
- 2-Acyl-sn-glycero-3-phosphoethanolamine (n-C18:1) [periplasm] -> 2-Acyl-sn-glycero-3-phosphoethanolamine (n-C18:1) [cytosol]. 2-Acyl-sn-glycero-3-phosphoethanolamine (n-C18:1) transporter via facilitated diffusion (periplasm), no gene assigned.
- 2-Acyl-sn-glycero-3-phosphoglycerol (n-C12:0) [periplasm] -> 2-Acyl-sn-glycero-3-phosphoglycerol (n-C12:0) [cytosol]. 2-Acyl-sn-glycero-3-phosphoglycerol (n-C12:0) transporter via facilitated diffusion (periplasm), no gene assigned.
- 2-Acyl-sn-glycero-3-phosphoglycerol (n-C14:0) [periplasm] -> 2-Acyl-sn-glycero-3-phosphoglycerol (n-C14:0) [cytosol]. 2-Acyl-sn-glycero-3-phosphoglycerol (n-C14:0) transporter via facilitated diffusion (periplasm), no gene assigned.
- 2-Acyl-sn-glycero-3-phosphoglycerol (n-C14:1) [periplasm] -> 2-Acyl-sn-glycero-3-phosphoglycerol (n-C14:1) [cytosol]. 2-Acyl-sn-glycero-3-phosphoglycerol (n-C14:1) transporter via facilitated diffusion (periplasm), no gene assigned.
- 2-Acyl-sn-glycero-3-phosphoglycerol (n-C16:0) [periplasm] -> 2-Acyl-sn-glycero-3-phosphoglycerol (n-C16:0) [cytosol]. 2-Acyl-sn-glycero-3-phosphoglycerol (n-C16:0) transporter via facilitated diffusion (periplasm), no gene assigned.
- 2-Acyl-sn-glycero-3-phosphoglycerol (n-C16:1) [periplasm] -> 2-Acyl-sn-glycero-3-phosphoglycerol (n-C16:1) [cytosol]. 2-Acyl-sn-glycero-3-phosphoglycerol (n-C16:1) transporter via facilitated diffusion (periplasm), no gene assigned.
- 2-Acyl-sn-glycero-3-phosphoglycerol (n-C18:1) [periplasm] -> 2-Acyl-sn-glycero-3-phosphoglycerol (n-C18:1) [cytosol]. 2-Acyl-sn-glycero-3-phosphoglycerol (n-C18:1) transporter via facilitated diffusion (periplasm), no gene assigned.
- H+ [periplasm] + 3-Oxoadipate [periplasm] <-> H+ [cytosol] + 3-Oxoadipate [cytosol]. 3OXOADPt LPAREN pp RPAREN, encoded by WP_005882848.1.
- Acetoacetate [periplasm] + H+ [periplasm] <-> Acetoacetate [cytosol] + H+ [cytosol]. Acetoacetate transport via proton symport  (periplasm), encoded by WP_005882996.1.
- Adenine [periplasm] + H+ [periplasm] <-> Adenine [cytosol] + H+ [cytosol]. Adenine transport via proton symport (reversible) (periplasm), encoded by WP_005881837.1.
- Adenosine [periplasm] + H+ [periplasm] <-> Adenosine [cytosol] + H+ [cytosol]. Adenosine transport in via proton symport (periplasm), no gene assigned.
- 2-Oxoglutarate [periplasm] + H+ [periplasm] <-> 2-Oxoglutarate [cytosol] + H+ [cytosol]. 2-oxoglutarate reversible transport via symport (periplasm), encoded by WP_005882848.1 or WP_005883916.1.
- ATP [cytosol] + H2O [cytosol] + D-Alanyl-D-alanine [periplasm] -> ADP [cytosol] + D-Alanyl-D-alanine [cytosol] + H+ [cytosol] + Phosphate [cytosol]. D-alanyl-D-alanine (DalaDala) transport via ABC system (periplasm), encoded by (WP_005883233.1 and WP_005883234.1 and WP_005883235.1 and WP_005885425.1 and WP_005885427.1) or (WP_005883233.1 and WP_005883234.1 and WP_005885425.1 and WP_005885427.1 and WP_005886332.1) or (WP_005883234.1 and WP_005883235.1 and WP_005885425.1 and WP_005885427.1 and WP_005886336.1).
- L-Arabinose [cytosol] + H+ [periplasm] -> H+ [cytosol] + L-Arabinose [periplasm]. L-arabinose transport via proton antiport (periplasm), encoded by WP_005882743.1 or WP_005885189.1 or WP_083801487.1.
- ATP [cytosol] + H2O [cytosol] + L-Arginine [periplasm] -> ADP [cytosol] + L-Arginine [cytosol] + H+ [cytosol] + Phosphate [cytosol]. L-arginine transport via ABC system (periplasm) (EC 3.6.3.21), encoded by WP_005882846.1 and WP_005884142.1.
- Arsenite [cytosol] + Sodium [periplasm] -> Sodium [cytosol] + Arsenite [periplasm]. Arsenite transporter via sodium antiport (periplasm), encoded by WP_040347445.1.
- Butyrate (n-C4:0) [periplasm] + H+ [periplasm] <-> Butyrate (n-C4:0) [cytosol] + H+ [cytosol]. Butyrate transport via proton symport, reversible (periplasm), encoded by WP_005882996.1.
- H+ [periplasm] + Benzoate [periplasm] -> H+ [cytosol] + Benzoate [cytosol]. Benzoate transport in via proton symport (periplasm), encoded by WP_040347537.1.
- ATP [cytosol] + H2O [cytosol] + Cys-Gly [periplasm] -> ADP [cytosol] + Cys-Gly [cytosol] + H+ [cytosol] + Phosphate [cytosol]. L-Cysteinylglycine (Cys-Gly) transport via ABC system (periplasm), encoded by (WP_005883233.1 and WP_005883234.1 and WP_005883235.1 and WP_005885425.1 and WP_005885427.1) or (WP_005883233.1 and WP_005883234.1 and WP_005885425.1 and WP_005885427.1 and WP_005886332.1) or (WP_005883234.1 and WP_005883235.1 and WP_005885425.1 and WP_005885427.1 and WP_005886336.1).
- CO2 [periplasm] <-> CO2 [cytosol]. CO2 transporter via diffusion (periplasm), spontaneous (no gene).
- L-Carnitine [periplasm] + H+ [periplasm] <-> L-Carnitine [cytosol] + H+ [cytosol]. L-carnitine outward transport (H+ antiport), encoded by WP_005881905.1.
- ATP [cytosol] + H2O [cytosol] + Crotonobetaine [periplasm] -> ADP [cytosol] + Crotonobetaine [cytosol] + H+ [cytosol] + Phosphate [cytosol]. Crotonobetaine transport via ABC system (periplasm), no gene assigned.
- Crotonobetaine [periplasm] + H+ [periplasm] <-> Crotonobetaine [cytosol] + H+ [cytosol]. Cronobetaine outward transport (H+ antiport), encoded by WP_005881905.1.
- Ethanol [periplasm] <-> Ethanol [cytosol]. Ethanol reversible transport via diffusion (periplasm), spontaneous (no gene).
- GTP [cytosol] + H2O [cytosol] + Fe2+ [periplasm] -> Fe2+ [cytosol] + GDP [cytosol] + H+ [cytosol] + Phosphate [cytosol]. Iron (II) transport via ABC system (GTP) (periplasm), encoded by WP_005885051.1.
- GTP [cytosol] + H2O [cytosol] + Fe3+ [periplasm] -> Fe3+ [cytosol] + GDP [cytosol] + H+ [cytosol] + Phosphate [cytosol]. Iron (III) transport via ABC system (GTP) (periplasm), encoded by WP_005885051.1.
- ATP [cytosol] + Enterochelin [cytosol] + H2O [cytosol] -> ADP [cytosol] + H+ [cytosol] + Phosphate [cytosol] + Enterochelin [periplasm]. Enterochelin transport2 via ABC system periplasm, encoded by WP_005882463.1.
- ATP [cytosol] + H2O [cytosol] + Sn-Glycero-3-phosphoethanolamine [periplasm] -> ADP [cytosol] + Sn-Glycero-3-phosphoethanolamine [cytosol] + H+ [cytosol] + Phosphate [cytosol]. Sn-glycerol-3-phosphoethanolamine transport via ABC system (periplasm), no gene assigned.
- D-Glucuronate [periplasm] + H+ [periplasm] <-> D-Glucuronate [cytosol] + H+ [cytosol]. D-glucuronate transport via proton symport, reversible (periplasm), no gene assigned.
- ATP [cytosol] + H2O [cytosol] + L-Glutamine [periplasm] -> ADP [cytosol] + L-Glutamine [cytosol] + H+ [cytosol] + Phosphate [cytosol]. L-glutamine transport via ABC system (periplasm) (EC 3.6.3.21), encoded by WP_005882846.1 and WP_005884142.1.
- Glycine betaine [periplasm] + H+ [periplasm] -> Glycine betaine [cytosol] + H+ [cytosol]. Glycine betaine transport via proton symport (periplasm), encoded by WP_005881905.1.
- Glycolate [periplasm] + H+ [periplasm] <-> Glycolate [cytosol] + H+ [cytosol]. Glycolate transport via proton symport, reversible (periplasm), encoded by WP_005883597.1 or WP_005885574.1.
- Glycerol [cytosol] <-> Glycerol [periplasm]. Glycerol transport via channel (periplasm), spontaneous (no gene).
- H2O [periplasm] <-> H2O [cytosol]. H2O transport via diffusion (periplasm), spontaneous (no gene).
- H+ [periplasm] + Hexanoate (n-C6:0) [periplasm] <-> H+ [cytosol] + Hexanoate (n-C6:0) [cytosol]. Hexanoate transport via proton symport, reversible (periplasm), encoded by WP_005882996.1.
- ATP [cytosol] + H2O [cytosol] + L-Histidine [periplasm] -> ADP [cytosol] + H+ [cytosol] + L-Histidine [cytosol] + Phosphate [cytosol]. L-histidine transport via ABC system (periplasm) (EC 3.6.3.21), encoded by WP_005882846.1 and WP_005884142.1.
- H+ [periplasm] + L-Isoleucine [periplasm] <-> H+ [cytosol] + L-Isoleucine [cytosol]. L-isoleucine reversible transport via proton symport (periplasm), no gene assigned.
- ATP [cytosol] + H2O [cytosol] + L-Lysine [periplasm] -> ADP [cytosol] + H+ [cytosol] + L-Lysine [cytosol] + Phosphate [cytosol]. L-lysine transport via ABC system (periplasm) (EC 3.6.3.21), encoded by WP_005882846.1 and WP_005884142.1.
- H+ [periplasm] + L-Lysine [periplasm] -> H+ [cytosol] + L-Lysine [cytosol]. L-lysine transport in via proton symport (periplasm), encoded by WP_005883030.1.
- Methanol [periplasm] <-> Methanol [cytosol]. Methanol reversible transport via diffusion (periplasm), spontaneous (no gene).
- H+ [periplasm] + Mn2+ [periplasm] -> H+ [cytosol] + Mn2+ [cytosol]. Manganese (Mn+2) transport in via proton symport (periplasm), encoded by WP_005886120.1 and WP_005886122.1 and WP_005886125.1.
- Formate [cytosol] + Oxalate [periplasm] <-> Oxalate [cytosol] + Formate [periplasm]. Oxalate:Formate antiporter (periplasm), no gene assigned.
- ATP [cytosol] + H2O [cytosol] + 1,2-dioctadecanoyl-sn-glycerol 3-phosphate [cytosol] -> ADP [cytosol] + H+ [cytosol] + Phosphate [cytosol] + 1,2-dioctadecanoyl-sn-glycerol 3-phosphate [periplasm]. Phosphatidate transport via ABC system (n-C18:0, periplasm), encoded by WP_005883120.1 or WP_005883390.1.
- ATP [cytosol] + H2O [cytosol] + 1,2-dioctadec-11-enoyl-sn-glycerol 3-phosphate [cytosol] -> ADP [cytosol] + H+ [cytosol] + Phosphate [cytosol] + 1,2-dioctadec-11-enoyl-sn-glycerol 3-phosphate [periplasm]. Phosphatidate transport via ABC system (n-C18:1, periplasm), encoded by WP_005883120.1 or WP_005883390.1.
- ATP [cytosol] + H2O [cytosol] + Phosphatidylethanolamine (didodecanoyl, n-C12:0) [cytosol] -> ADP [cytosol] + H+ [cytosol] + Phosphate [cytosol] + Phosphatidylethanolamine (didodecanoyl, n-C12:0) [periplasm]. Phosphatidylethanolamine transport via ABC system (n-C12:0, periplasm), encoded by WP_005883120.1 or WP_005883390.1.
- ATP [cytosol] + H2O [cytosol] + Phosphatidylethanolamine (ditetradecanoyl, n-C14:0) [cytosol] -> ADP [cytosol] + H+ [cytosol] + Phosphate [cytosol] + Phosphatidylethanolamine (ditetradecanoyl, n-C14:0) [periplasm]. Phosphatidylethanolamine transport via ABC system (n-C14:0, periplasm), encoded by WP_005883120.1 or WP_005883390.1.
- ATP [cytosol] + H2O [cytosol] + Phosphatidylethanolamine (ditetradec-7-enoyl, n-C14:1) [cytosol] -> ADP [cytosol] + H+ [cytosol] + Phosphate [cytosol] + Phosphatidylethanolamine (ditetradec-7-enoyl, n-C14:1) [periplasm]. Phosphatidylethanolamine transport via ABC system (n-C14:1, periplasm), encoded by WP_005883120.1 or WP_005883390.1.
- ATP [cytosol] + H2O [cytosol] + Phosphatidylethanolamine (dihexadecanoyl, n-C16:0) [cytosol] -> ADP [cytosol] + H+ [cytosol] + Phosphate [cytosol] + Phosphatidylethanolamine (dihexadecanoyl, n-C16:0) [periplasm]. Phosphatidylethanolamine transport via ABC system (n-C16:0, periplasm), encoded by WP_005883120.1 or WP_005883390.1.
- ATP [cytosol] + H2O [cytosol] + Phosphatidylethanolamine (dihexadec-9enoyl, n-C16:1) [cytosol] -> ADP [cytosol] + H+ [cytosol] + Phosphate [cytosol] + Phosphatidylethanolamine (dihexadec-9enoyl, n-C16:1) [periplasm]. Phosphatidylethanolamine transport via ABC system (n-C16:1, periplasm), encoded by WP_005883120.1 or WP_005883390.1.
- ATP [cytosol] + H2O [cytosol] + Phosphatidylethanolamine (dioctadecanoyl, n-C18:0) [cytosol] -> ADP [cytosol] + H+ [cytosol] + Phosphate [cytosol] + Phosphatidylethanolamine (dioctadecanoyl, n-C18:0) [periplasm]. Phosphatidylethanolamine transport via ABC system (n-C18:0, periplasm), encoded by WP_005883120.1 or WP_005883390.1.
- ATP [cytosol] + H2O [cytosol] + Phosphatidylethanolamine (dioctadec-11-enoyl, n-C18:1) [cytosol] -> ADP [cytosol] + H+ [cytosol] + Phosphate [cytosol] + Phosphatidylethanolamine (dioctadec-11-enoyl, n-C18:1) [periplasm]. Phosphatidylethanolamine transport via ABC system (n-C18:1, periplasm), encoded by WP_005883120.1 or WP_005883390.1.
- ATP [cytosol] + H2O [cytosol] + Phosphatidylglycerol (didodecanoyl, n-C12:0) [cytosol] -> ADP [cytosol] + H+ [cytosol] + Phosphate [cytosol] + Phosphatidylglycerol (didodecanoyl, n-C12:0) [periplasm]. Phosphatidylglycerol transport via ABC system (n-C12:0, periplasm), encoded by WP_005883120.1 or WP_005883390.1.
- ATP [cytosol] + H2O [cytosol] + Phosphatidylglycerol (ditetradecanoyl, n-C14:0) [cytosol] -> ADP [cytosol] + H+ [cytosol] + Phosphate [cytosol] + Phosphatidylglycerol (ditetradecanoyl, n-C14:0) [periplasm]. Phosphatidylglycerol transport via ABC system (n-C14:0, periplasm), encoded by WP_005883120.1 or WP_005883390.1.
- ATP [cytosol] + H2O [cytosol] + Phosphatidylglycerol (ditetradec-7-enoyl, n-C14:1) [cytosol] -> ADP [cytosol] + H+ [cytosol] + Phosphate [cytosol] + Phosphatidylglycerol (ditetradec-7-enoyl, n-C14:1) [periplasm]. Phosphatidylglycerol transport via ABC system (n-C14:1, periplasm), encoded by WP_005883120.1 or WP_005883390.1.
- ATP [cytosol] + H2O [cytosol] + Phosphatidylglycerol (dihexadecanoyl, n-C16:0) [cytosol] -> ADP [cytosol] + H+ [cytosol] + Phosphate [cytosol] + Phosphatidylglycerol (dihexadecanoyl, n-C16:0) [periplasm]. Phosphatidylglycerol transport via ABC system (n-C16:0, periplasm), encoded by WP_005883120.1 or WP_005883390.1.
- ATP [cytosol] + H2O [cytosol] + Phosphatidylglycerol (dihexadec-9-enoyl, n-C16:1) [cytosol] -> ADP [cytosol] + H+ [cytosol] + Phosphate [cytosol] + Phosphatidylglycerol (dihexadec-9-enoyl, n-C16:1) [periplasm]. Phosphatidylglycerol transport via ABC system (n-C16:1, periplasm), encoded by WP_005883120.1 or WP_005883390.1.
- ATP [cytosol] + H2O [cytosol] + Phosphatidylglycerol (dioctadecanoyl, n-C18:0) [cytosol] -> ADP [cytosol] + H+ [cytosol] + Phosphate [cytosol] + Phosphatidylglycerol (dioctadecanoyl, n-C18:0) [periplasm]. Phosphatidylglycerol transport via ABC system (n-C18:0, periplasm), encoded by WP_005883120.1 or WP_005883390.1.
- ATP [cytosol] + H2O [cytosol] + Phosphatidylglycerol (dioctadec-11-enoyl, n-C18:1) [cytosol] -> ADP [cytosol] + H+ [cytosol] + Phosphate [cytosol] + Phosphatidylglycerol (dioctadec-11-enoyl, n-C18:1) [periplasm]. Phosphatidylglycerol transport via ABC system (n-C18:1, periplasm), encoded by WP_005883120.1 or WP_005883390.1.
- ATP [cytosol] + H2O [cytosol] + Phosphatidylglycerophosphate (dihexadecanoyl, n-C16:0) [cytosol] -> ADP [cytosol] + H+ [cytosol] + Phosphate [cytosol] + Phosphatidylglycerophosphate (dihexadecanoyl, n-C16:0) [periplasm]. Phosphatidylglycerophosphate transport via ABC system (n-C16:0, periplasm), encoded by WP_005883120.1 or WP_005883390.1.
- ATP [cytosol] + H2O [cytosol] + Protoheme [cytosol] -> ADP [cytosol] + H+ [cytosol] + Phosphate [cytosol] + Protoheme [periplasm]. Protoheme transport via ABC system (periplasm) (EC 3.6.3.41), no gene assigned.
- Sodium [periplasm] + Propionate (n-C3:0) [periplasm] -> Sodium [cytosol] + Propionate (n-C3:0) [cytosol]. Na+/Propionate symporter (periplasm), no gene assigned.
- ATP [cytosol] + H2O [cytosol] + L-Prolinylglycine [periplasm] -> ADP [cytosol] + H+ [cytosol] + Phosphate [cytosol] + L-Prolinylglycine [cytosol]. L-Prolinylglycine (Pro-Gly) transport via ABC system (periplasm), encoded by (WP_005883233.1 and WP_005883234.1 and WP_005883235.1 and WP_005885425.1 and WP_005885427.1) or (WP_005883233.1 and WP_005883234.1 and WP_005885425.1 and WP_005885427.1 and WP_005886332.1) or (WP_005883234.1 and WP_005883235.1 and WP_005885425.1 and WP_005885427.1 and WP_005886336.1).
- H+ [periplasm] + L-Proline [periplasm] <-> H+ [cytosol] + L-Proline [cytosol]. L-proline reversible transport via proton symport (periplasm), encoded by WP_005881905.1.
- ATP [cytosol] + H2O [cytosol] + Putrescine [periplasm] -> ADP [cytosol] + H+ [cytosol] + Phosphate [cytosol] + Putrescine [cytosol]. Putrescine transport via ABC system (periplasm) (EC 3.6.3.31), encoded by WP_005885896.1.
- ATP [cytosol] + H2O [cytosol] + D-Ribose [periplasm] -> ADP [cytosol] + H+ [cytosol] + Phosphate [cytosol] + D-Ribose [cytosol]. D-ribose transport via ABC system (periplasm) (EC 3.6.3.17), encoded by WP_005883202.1.
- ATP [cytosol] + H2O [cytosol] + Salmochelin-S4 [cytosol] -> ADP [cytosol] + H+ [cytosol] + Phosphate [cytosol] + Salmochelin-S4 [periplasm]. Salmochelin S4 transport via ABC system periplasm, encoded by WP_005882463.1.
- H+ [periplasm] + Shikimate [periplasm] -> H+ [cytosol] + Shikimate [cytosol]. Shikimate transport in via proton symport (periplasm), encoded by WP_005881905.1 or WP_005882744.1.
- ATP [cytosol] + H2O [cytosol] + Taurine [periplasm] -> ADP [cytosol] + H+ [cytosol] + Phosphate [cytosol] + Taurine [cytosol]. Taurine transport via ABC system (periplasm) (EC 3.6.3.36), no gene assigned.
- H+ [periplasm] + Uridine [periplasm] <-> H+ [cytosol] + Uridine [cytosol]. Uridine transport in via proton symport (periplasm), no gene assigned.
- H+ [periplasm] + Arsenate [periplasm] <-> Arsenate [cytosol] + H+ [cytosol]. Arsenate reversible transport via symport (periplasm), encoded by WP_005884129.1.
- Arsenate [cytosol] + Sodium [periplasm] -> Sodium [cytosol] + Arsenate [periplasm]. Arsenate transporter via sodium antiport (periplasm), encoded by WP_040347445.1.
- D-Carnitine [periplasm] + H+ [periplasm] <-> D-Carnitine [cytosol] + H+ [cytosol]. D-carnitine outward transport (H+ antiport), encoded by WP_005881905.1.
- D-Carnitine [cytosol] + L-Carnitine [periplasm] -> L-Carnitine [cytosol] + D-Carnitine [periplasm]. L-carnitine/D-carnitine antiporter (periplasm), no gene assigned.
- H+ [periplasm] + D Arabinose [periplasm] -> H+ [cytosol] + D Arabinose [cytosol]. D-arabinose transport via proton symport (periplasm), no gene assigned.
- H+ [periplasm] + D Arabinose [cytosol] -> H+ [cytosol] + D Arabinose [periplasm]. D-arabinose transport via proton antiport (periplasm), encoded by WP_005885189.1 or WP_083801487.1.
- ATP [cytosol] + Reduced glutathione [cytosol] + H2O [cytosol] -> ADP [cytosol] + H+ [cytosol] + Phosphate [cytosol] + Reduced glutathione [periplasm]. Glutathione export via ABC system (cytoplasm to periplasm), no gene assigned.
- ATP [cytosol] + H2O [cytosol] + Reduced glutathione [periplasm] -> ADP [cytosol] + Reduced glutathione [cytosol] + H+ [cytosol] + Phosphate [cytosol]. Reduced glutathione via ABC system (periplasm), encoded by WP_005881626.1 and WP_005883236.1 and WP_005885422.1 and WP_005886332.1.
- Lactose [cytosol] + H+ [periplasm] -> H+ [cytosol] + Lactose [periplasm]. Lactose transport via proton aniport (periplasm), encoded by WP_005882743.1 or WP_005885189.1 or WP_083801487.1.
- H+ [periplasm] + Lactose [periplasm] <-> H+ [cytosol] + Lactose [cytosol]. Lactose transport via proton symport (periplasm), no gene assigned.
- H+ [periplasm] + Melibiose [periplasm] -> H+ [cytosol] + Melibiose [cytosol]. Melibiose transport in via symport (periplasm), no gene assigned.
- Melibiose [cytosol] + H+ [periplasm] -> H+ [cytosol] + Melibiose [periplasm]. Melibiose transport in via antiport (periplasm), encoded by WP_005882743.1 or WP_005885189.1 or WP_083801487.1.
- L-Threonine [cytosol] + H+ [periplasm] -> H+ [cytosol] + L-Threonine [periplasm]. L-threonine efflux transport via proton antiport (periplasm), encoded by WP_005882988.1.
- H+ [periplasm] + L-Threonine [periplasm] <-> H+ [cytosol] + L-Threonine [cytosol]. L-threonine reversible transport via proton symport (periplasm), no gene assigned.

Genes: WP_005882848.1, WP_005882996.1, WP_005881837.1, WP_005883916.1, WP_005883233.1, WP_005883234.1, WP_005883235.1, WP_005885425.1, WP_005885427.1, WP_005886332.1, WP_005886336.1, WP_005882743.1, WP_005885189.1, WP_083801487.1, WP_005882846.1, WP_005884142.1, WP_040347445.1, WP_005884129.1, WP_040347537.1, WP_005881905.1, WP_005885051.1, WP_005882463.1, WP_005883597.1, WP_005885574.1, WP_005881626.1, WP_005883236.1, WP_005885422.1, WP_005883030.1, WP_005886120.1, WP_005886122.1, WP_005886125.1, WP_005883120.1, WP_005883390.1, WP_005885896.1, WP_005883202.1, WP_005882744.1, WP_005882988.1